Pathway: Non-homologous end-joining - Actinosynnema mirum
KEGG pathway ami03450
Organism: Actinosynnema mirum (Prokaryotes > Bacteria > Actinomycetota > Actinosynnema)
The steps and any description are KEGG's general ones. This genome's genes are matched to them by orthology.
Class: Genetic Information Processing > Replication and repair

Genes
Amir_1571: bifunctional non-homologous end joining protein LigD [K01971; EC 6.5.1.1]
Amir_3417: DNA end-binding protein Ku [K10979]
